NAD biosynthesis in Aquisalimonas 2447

Genome GCF_012044895.1 (Gammaproteobacteria); 7 of 9 orthologous groups present.

- NadB, Aspartate oxidase (COG0029; EC 1.4.3.16): KU884_RS09720 (WP_254432012.1, 534 aa)
- NadA, Quinolinate synthase (COG0379; EC 2.5.1.72): KU884_RS16340 (WP_167783610.1, 359 aa)
- NadC, Nicotinate-nucleotide pyrophosphorylase (COG0157; EC 2.4.2.19): KU884_RS06010 (WP_167781785.1, 278 aa)
- PncB, Nicotinate phosphoribosyltransferase (COG1488; EC 6.3.4.21): KU884_RS16250 (WP_167783594.1, 452 aa)
- NadD, Nicotinate mononucleotide adenylyltransferase (COG1057; EC 2.7.7.18): KU884_RS14715 (WP_167784280.1, 214 aa)
- NadE, NAD+ synthase (COG0171; EC 6.3.1.5): KU884_RS15720 (WP_167783507.1, 543 aa)
- PncC, Nicotinamide mononucleotide deamidase (COG1546; EC 3.5.1.42): KU884_RS08135 (WP_167782184.1, 172 aa)
Not found in this genome: NadR (COG1056), NadR3 (COG3172)
